Organism: Sequoiadendron giganteum
Source: MapMan bin assignment (PLAZA 5.0)

Genes assigned to this bin (2):
- SEGI_17303
- SEGI_32323

MapMan bin: Amino acid metabolism > degradation > threonine > threonine aldolase
Identifier: 4.2.5.1
Parent bin: Amino acid metabolism > degradation > threonine
